Organism: Mitsuokella multacida DSM 20544. Proteins placed by automatic annotation (unreviewed entries).

Sub-pathway: UDP-N-acetyl-alpha-D-glucosamine from N-acetyl-alpha-D-glucosamine 1-phosphate
Step 1 of 1: UDP-N-acetylglucosamine diphosphorylase (EC 2.7.7.23); glucosamine-1-phosphate N-acetyltransferase (EC 2.3.1.157). Genes: glmU (MITSMUL_05188, C9KPN0)
  N-acetyl-alpha-D-glucosamine 1-phosphate + UTP + H(+) = UDP-N-acetyl-alpha-D-glucosamine + diphosphate [RHEA:13509]
  alpha-D-glucosamine 1-phosphate + acetyl-CoA = N-acetyl-alpha-D-glucosamine 1-phosphate + CoA + H(+) [RHEA:13725]

Pathway: UDP-N-acetyl-alpha-D-glucosamine biosynthesis (nucleotide-sugar biosynthesis) in Mitsuokella multacida DSM 20544.
